Neuroactive ligand signaling - Medicago truncatula (barrel medic)
KEGG pathway mtr04082
Organism: Medicago truncatula (barrel medic) (Eukaryotes > Plants > Eudicots > Pea family)
Genes are placed on KEGG's reference pathway by orthology. The organism may not use every step.
Class: Environmental Information Processing > Signaling molecules and interaction

## Interactions and regulation (reference wiring, genes placed by orthology)
* Key: -> activation, -| inhibition, => induced expression, =| repressed expression, --- binding, -+- dissociation, ..> indirect effect, -/- lost interaction, ... state change.
* 4-Aminobutanoate is linked to 11406841 [SLC32A] group (11406841 [SLC32A], 11408946 [SLC32A], 11410539 [SLC32A], 11411503 [SLC32A], 11418416 [SLC32A], 11422386 [SLC32A], 11438359 [SLC32A], 25483227 [SLC32A], 25490975 [SLC32A], 25490978 [SLC32A], 25498514 [SLC32A], 25498515 [SLC32A], 25502600 [SLC32A], 25502686 [SLC32A], 25502687 [SLC32A]) (relation type not given)
* Glycine is linked to 11406841 [SLC32A] group (relation type not given)

## Genes
* 11422783: guanine nucleotide-binding protein subunit beta-1 [K04536]
* 11406841: amino acid transporter AVT1I [K15015]
* 11408946: amino acid transporter AVT1A [K15015]
* 11410539: amino acid transporter AVT1I isoform X2 [K15015]
* 11411503: amino acid transporter AVT1A [K15015]
* 11418416: amino acid transporter AVT1I [K15015]
* 11422386: amino acid transporter AVT1C [K15015]
* 11438359: amino acid transporter AVT1A [K15015]
* 25483227: amino acid transporter AVT1C [K15015]
* 25490975: amino acid transporter AVT1I [K15015]
* 25490978: amino acid transporter AVT1I [K15015]
* 25498514: amino acid transporter AVT1G [K15015]
* 25498515: amino acid transporter AVT1D [K15015]
* 25502600: amino acid transporter AVT1I [K15015]
* 25502686: amino acid transporter AVT1I isoform X1 [K15015]
* 25502687: amino acid transporter AVT1I [K15015]
